RNA processing > RNA 3'-end processing > mRNA polyadenylation > Cleavage Stimulatory Factor (CstF) complex > component ESP1
Petunia axillaris, MapMan bin assignment (PLAZA 5.0)

Identifier: 16.3.1.3.4
Parent bin: RNA processing > RNA 3'-end processing > mRNA polyadenylation > Cleavage Stimulatory Factor (CstF) complex

Genes assigned to this bin (2):
- Peaxi162Scf00015g01034
- Peaxi162Scf00634g00318
